Organism: Panicum hallii
Source: MapMan bin assignment (PLAZA 5.0)

Genes assigned to this bin (13):
Pahal.1G015100, Pahal.3G209700, Pahal.4G053500, Pahal.4G095300, Pahal.5G024400, Pahal.5G458900, Pahal.5G459000, Pahal.7G306900, Pahal.7G318500, Pahal.7G318600, Pahal.7G318700, Pahal.9G383500, Pahal.9G642200

MapMan bin: Enzyme classification > EC_3 hydrolases > EC_3.1 hydrolase acting on ester bond
Identifier: 50.3.1
Parent bin: Enzyme classification > EC_3 hydrolases
